Peptidoglycan recycling in Paracoccus halophilus

Class: Cell wall biogenesis. Proteins placed by automatic annotation (unreviewed entries).

Member: anhydro-N-acetylmuramic acid kinase (EC 2.7.1.170). Genes: anmK (IT41_13360, A0A099EYS5)
  1,6-anhydro-N-acetyl-beta-muramate + ATP + H2O = N-acetyl-D-muramate 6-phosphate + ADP + H(+) [RHEA:24952]
